Polypeptide chain elongation in Bacillus oleivorans

Class: Protein biosynthesis. Proteins placed by automatic annotation (unreviewed entries).

Other members. Genes: efp (SAMN05877753_102164, A0A285CKC2)
